Fructose and mannose metabolism in Rhizobium leguminosarum bv. viciae (strain 3841)
Subsystem of Path2Models BMID000000141475, a genome-scale metabolic model of Rhizobium leguminosarum bv. viciae (strain 3841). It holds 17 reactions and 23 genes.
The model assigns no subsystems; reactions are grouped by the KEGG pathway of their KEGG reaction, so a group may be only a fragment of its pathway. Arrows are two-way because the pipeline did not curate directions.

- D-fructofuranose 1,6-bisphosphate(4-) <-> D-glyceraldehyde 3-phosphate + glycerone phosphate in the intracellular. D-fructose-1,6-bisphosphate D-glyceraldehyde-3-phosphate-lyase (glycerone-phosphate-forming) (EC 4.1.2.13), encoded by RL_RS20705 [RL4012] or RL_RS33070 [pRL120027] or fba [pRL120196]. KEGG R01068, R01070.
- glycerone phosphate <-> D-glyceraldehyde 3-phosphate in the intracellular. D-glyceraldehyde-3-phosphate aldose-ketose-isomerase (EC 5.3.1.1), encoded by tpiA [RL2513] or RL_RS33970 [pRL120209]. KEGG R01015.
- D-glyceraldehyde + glycerone phosphate <-> D-fructofuranose 1-phosphate(2-) in the intracellular. D-Fructose 1-phosphate D-glyceraldehyde-3-phosphate-lyase (EC 4.1.2.13), encoded by RL_RS20705 [RL4012] or RL_RS33070 [pRL120027] or fba [pRL120196]. KEGG R02568.
- alpha-D-glucose <-> beta-D-fructofuranose in the intracellular. alpha-D-Glucose aldose-ketose-isomerase (EC 5.3.1.5), encoded by xylA [RL4176]. KEGG R00878.
- H(+) + NADH(2-) + beta-D-fructofuranose <-> D-glucitol + NAD(+) in the intracellular. D-Glucitol:NAD+ 2-oxidoreductase (EC 1.1.1.12, 1.1.1.14, 1.1.1.15, 1.1.1.9), encoded by RL_RS03430 [RL0651]. KEGG R00875.
- H(+) + NADH(2-) + beta-D-fructofuranose <-> D-mannitol + NAD(+) in the intracellular. D-Mannitol:NAD+ 2-oxidoreductase (EC 1.1.1.11, 1.1.1.67), encoded by RL_RS21725 [RL4214]. KEGG R00868.
- D-glucitol + FAD <-> FADH2 + L-sorbopyranose in the intracellular. D-Sorbitol:(acceptor) 1-oxidoreductase (EC 1.1.99.21), encoded by RL_RS03425 [RL0650]. KEGG R02925.
- H2O + beta-D-fructofuranose 2-phosphate(2-) <-> beta-D-fructofuranose + phosphate in the intracellular. D-Fructose 2-phosphate phosphatase (EC 3.1.3.-), encoded by RL_RS08550 [RL1650] or RL_RS10315 [RL1988]. KEGG R00872.
- H(+) + ADP + beta-D-fructofuranose 6-phosphate(2-) <-> beta-D-fructofuranose + ATP in the intracellular. ATP:D-fructose 6-phosphotransferase (EC 2.7.1.1, 2.7.1.4), encoded by RL_RS02625 [RL0502] or RL_RS03385 [RL0642] or RL_RS25550 [pRL80080]. KEGG R00760, R00867.
- 2 H(+) + D-mannopyranose 6-phosphate(2-) + Protein histidine <-> D-mannopyranose + Protein N(pi)-phospho-L-histidine in the intracellular. Protein-N(pai)-phosphohistidine:sugar N(pai)-phosphotransferase (EC 2.7.1.69), encoded by RL_RS00165 [RL0033]. KEGG R02630.
- H(+) + D-mannopyranose 6-phosphate(2-) + ADP <-> D-mannopyranose + ATP in the intracellular. ATP:D-mannose 6-phosphotransferase (EC 2.7.1.1, 2.7.1.7), encoded by RL_RS00165 [RL0033]. KEGG R01326.
- H(+) + GDP-4-dehydro-6-deoxy-alpha-D-mannose(2-) + NADPH <-> GDP-beta-L-fucose(2-) + NADP(+) in the intracellular. GDP-L-fucose:NADP+ 4-oxidoreductase (3,5-epimerizing) (EC 1.1.1.271), encoded by RL_RS04320 [RL0826] or fcl [pRL90132]. KEGG R05692.
- H(+) + NADPH + L-sorbose 1-phosphate <-> D-glucitol 6-phosphate + NADP(+) in the intracellular. R03234 (EC 1.1.1.-), encoded by RL_RS02690 [RL0515] or RL_RS30505 [pRL110148]. KEGG R03234.
- H2O + GDP-4-dehydro-6-deoxy-alpha-D-mannose(2-) <-> GDP-alpha-D-mannose in the intracellular. GDP-mannose 4,6-hydro-lyase (GDP-4-dehydro-6-deoxy-D-mannose-forming) (EC 4.2.1.47), encoded by gmd [RL0825] or gmd [pRL90133]. KEGG R00888.
- H(+) + GTP + alpha-D-mannose 1-phosphate(2-) <-> diphosphate(3-) + GDP-alpha-D-mannose in the intracellular. GTP:alpha-D-mannose-1-phosphate guanylyltransferase (EC 2.7.7.13), encoded by RL_RS00140 [RL0028] or RL3674. KEGG R00885.
- H(+) + GDP-alpha-D-mannose + phosphate <-> H(+) + GDP(2-) + alpha-D-mannose 1-phosphate(2-) in the intracellular. GDP:D-mannose-1-phosphate guanylyltransferase (EC 2.7.7.22), encoded by RL_RS00140 [RL0028] or RL3674. KEGG R00883.
- H(+) + D-fructofuranose 1,6-bisphosphate(4-) + phosphate <-> diphosphate(3-) + beta-D-fructofuranose 6-phosphate(2-) in the intracellular. diphosphate:D-fructose-6-phosphate 1-phosphotransferase (EC 2.7.1.90), encoded by RL_RS17105 [RL3322]. KEGG R00764, R02073.